Benzoate degradation in Streptococcus shenyangsis
Subsystem of 2589786.3 (emmamglass/ProbioticsAndWomensHealth), a genome-scale metabolic model of Streptococcus shenyangsis. It holds 4 reactions and 4 genes.
The model file names no subsystems; reactions are grouped by the subsystem or pathway that their identifiers have in BiGG, VMH, KEGG or MetaCyc, so a group may be only a fragment of its pathway.
Gene identifiers with a prefix, such as bcl:ABC1120, appear to be sequence matches in KEGG and can belong to other species.

- 3-oxoadipate-enol-lactone + H2O <-> 3-Oxoadipate + H+ in the cytosol. 4-Carboxymethylbut-3-en-4-olide enol-lactonohydrolase (EC 3.1.1.24), encoded by bcl:ABC1120 or bmet:BMMGA3_14860.
- O2 + Catechol -> 2-Hydroxymuconic semialdehyde + H+ in the cytosol. Catechol:oxygen 2,3-oxidoreductase(decyclizing) (EC 1.13.11.2), encoded by sjj:SPJ_0097.
- 3-Sulfocatechol + H2O + O2 -> 2 H+ + Sulfite + 2-Hydroxymuconate in the cytosol. 2,3-dihydroxybenzenesulfonate 2,3-dioxygenase (EC 1.13.11.2), encoded by sjj:SPJ_0097.
- 2-Hydroxymuconate <-> 4-Oxalocrotonate in the cytosol. 4-oxalocrotonate tautomerase (EC 5.3.2.-, 5.3.2.6), encoded by spn:SP_1017.